Prephenate biosynthesis in Mycolicibacterium fluoranthenivorans

Class: Metabolic intermediate biosynthesis. Proteins placed by automatic annotation (unreviewed entries).

Sub-pathway: prephenate from chorismate
Step 1 of 1: chorismate mutase (EC 5.4.99.5). Genes: FHU31_000329 (A0A7X5R4U2)
  chorismate = prephenate [RHEA:13897]
